L-methionine biosynthesis via de novo pathway in Prunus persica

Class: Amino-acid biosynthesis. Proteins placed by automatic annotation (unreviewed entries).

Sub-pathway: L-homoserine from L-aspartate
Step 1 of 3: aspartate kinase (EC 2.7.2.4). Genes: PRUPE_3G312900 (M5XBS2), PRUPE_1G216900 (A0A251R1E9)
  L-aspartate + ATP = 4-phospho-L-aspartate + ADP [RHEA:23776]
Step 1 of 3: aspartate kinase (EC 2.7.2.4); homoserine dehydrogenase (EC 1.1.1.3). Genes: PRUPE_8G007000 (A0A251MQR7), PRUPE_5G007500 (A0A251P1I7)
  L-aspartate + ATP = 4-phospho-L-aspartate + ADP [RHEA:23776]
  L-homoserine + NADP(+) = L-aspartate 4-semialdehyde + NADPH + H(+) [RHEA:15761]
Step 2 of 3: aspartate-semialdehyde dehydrogenase (EC 1.2.1.11). Genes: PRUPE_1G334400 (M5XYI4)
  L-aspartate 4-semialdehyde + phosphate + NADP(+) = 4-phospho-L-aspartate + NADPH + H(+) [RHEA:24284]
Step 3 of 3: homoserine dehydrogenase (EC 1.1.1.3). Genes: PRUPE_5G009800 (A0A251P1S4)
  L-homoserine + NADP(+) = L-aspartate 4-semialdehyde + NADPH + H(+) [RHEA:15761]

Sub-pathway: L-methionine from L-homocysteine (MetE route)
Step 1 of 1: 5-methyltetrahydropteroyltriglutamate--homocysteine S-methyltransferase (EC 2.1.1.14). Genes: PRUPE_7G009200 (M5WFB9), PRUPE_6G151800 (A0A251NQT5)
  5-methyltetrahydropteroyltri-L-glutamate + L-homocysteine = tetrahydropteroyltri-L-glutamate + L-methionine [RHEA:21196]
